Organism: Oryza brachyantha
Source: MapMan bin assignment (PLAZA 5.0)

Genes assigned to this bin (1):
- OB05G14760

MapMan bin: Cellular respiration > oxidative phosphorylation > ATP synthase complex > assembly > chaperone (ATP10)
Identifier: 2.4.6.3.1
Parent bin: Cellular respiration > oxidative phosphorylation > ATP synthase complex > assembly
